Pathway: Vitamin B6 metabolism - Cydia strobilella (spruce-seed moth)
KEGG pathway cstb00750
Organism: Cydia strobilella (spruce-seed moth) (Eukaryotes > Animals > Insects > Lepidoptera)
Genes are placed on KEGG's reference pathway by orthology. The organism may not use every step.
Class: Metabolism > Metabolism of cofactors and vitamins

## Reactions
  2-Oxo-3-hydroxy-4-phosphobutanoate <=> O-Phospho-4-hydroxy-L-threonine. O-Phospho-4-hydroxy-L-threonine + 2-Oxoglutarate <=> 2-Oxo-3-hydroxy-4-phosphobutanoate + L-Glutamate (R05085, EC 2.6.1.52). Catalysed by phosphoserine aminotransferase: Psat1 (134743614).
  Pyridoxine phosphate => Pyridoxal phosphate. Pyridoxine phosphate + Oxygen <=> Hydrogen peroxide + Pyridoxal phosphate (R00278, EC 1.4.3.5). Catalysed by pyridoxamine 5'-phosphate oxidase: 134745947, 134745950.
  Pyridoxal => Pyridoxal phosphate. ATP + Pyridoxal <=> ADP + Pyridoxal phosphate (R00174, EC 2.7.1.35). Catalysed by pyridoxine kinase: Pdxk (134746116).
  Pyridoxal phosphate => Pyridoxal. Pyridoxal phosphate + H2O <=> Pyridoxal + Orthophosphate (R00173, EC 3.1.3.74). Catalysed by pyridoxal phosphate phosphatase PHOSPHO2: 134752169.
  Pyridoxine <=> Pyridoxal. Pyridoxine + Oxygen <=> Pyridoxal + Hydrogen peroxide (R01711, EC 1.4.3.5). Catalysed by pyridoxamine 5'-phosphate oxidase: 134745947, 134745950.
  Pyridoxine => Pyridoxine phosphate. ATP + Pyridoxine <=> ADP + Pyridoxine phosphate (R01909, EC 2.7.1.35). Catalysed by pyridoxine kinase: Pdxk.
  Pyridoxine phosphate => Pyridoxine. Pyridoxine + Orthophosphate <=> Pyridoxine phosphate + H2O (R01911, EC 3.1.3.74). Catalysed by pyridoxal phosphate phosphatase PHOSPHO2: 134752169.
  Pyridoxamine phosphate => Pyridoxal phosphate. Pyridoxamine phosphate + H2O + Oxygen <=> Pyridoxal phosphate + Ammonia + Hydrogen peroxide (R00277, EC 1.4.3.5). Catalysed by pyridoxamine 5'-phosphate oxidase: 134745947, 134745950.
  Pyridoxamine <=> Pyridoxal. Pyridoxamine + H2O + Oxygen <=> Pyridoxal + Ammonia + Hydrogen peroxide (R01710, EC 1.4.3.5). Catalysed by pyridoxamine 5'-phosphate oxidase: 134745947, 134745950.
  Pyridoxamine => Pyridoxamine phosphate. ATP + Pyridoxamine <=> ADP + Pyridoxamine phosphate (R02493, EC 2.7.1.35). Catalysed by pyridoxine kinase: Pdxk.
  Pyridoxamine phosphate => Pyridoxamine. Pyridoxamine + Orthophosphate <=> Pyridoxamine phosphate + H2O (R02494, EC 3.1.3.74). Catalysed by pyridoxal phosphate phosphatase PHOSPHO2: 134752169.
